MapMan bin: Amino acid metabolism > biosynthesis > pyruvate family > alanine > alanine aminotransferase
Species: Actinidia chinensis
Database: MapMan bin assignment (PLAZA 5.0)
Identifier: 4.1.3.1.1
Parent bin: Amino acid metabolism > biosynthesis > pyruvate family > alanine

Genes assigned to this bin (1):
- Actinidia21836
